Organism: Gephyromycinifex aptenodytis NJES-13, genome GCF_012277275.1 (Actinomycetota); 2 of 3 orthologous groups of one pathway present.

- LipA, Lipoate synthase (COG0320; EC 2.8.1.8): G9V96_RS02525 (WP_168581627.1, 344 aa)
- LipB, Lipoate-protein ligase B (COG0321; EC 2.3.1.181): G9V96_RS02520 (WP_168581626.1, 216 aa)
Not found in this genome: LplA (COG0095)

Pathway or system: Lipoate biosynthesis.
